RNA biosynthesis > RNA polymerase II-dependent transcription > transcription co-activation > MEDIATOR complex > other components
Daucus carota, MapMan bin assignment (PLAZA 5.0)

Identifier: 15.3.4.4.5
Parent bin: RNA biosynthesis > RNA polymerase II-dependent transcription > transcription co-activation > MEDIATOR complex
Child terms with annotated genes: RNA biosynthesis > RNA polymerase II-dependent transcription > transcription co-activation > MEDIATOR complex > other components > component MED25 (1); RNA biosynthesis > RNA polymerase II-dependent transcription > transcription co-activation > MEDIATOR complex > other components > component MED26 (2)

RNA biosynthesis > RNA polymerase II-dependent transcription > transcription co-activation > MEDIATOR complex > other components > component MED25 (1):
DCAR_026720

RNA biosynthesis > RNA polymerase II-dependent transcription > transcription co-activation > MEDIATOR complex > other components > component MED26 (2):
DCAR_009127, DCAR_013651
